# Protein modification > phosphorylation > TKL protein kinase superfamily > RLCK-IX receptor-like protein kinase families > receptor-like protein kinase (RLCK-IXa)

Organism: Avicennia marina
Source: MapMan bin assignment (PLAZA 5.0)

Genes assigned to this bin (1):
- MSTRG.10080

Identifier: 18.4.1.39.1
Parent bin: Protein modification > phosphorylation > TKL protein kinase superfamily > RLCK-IX receptor-like protein kinase families
